A KEGG organism pathway
Organism: Actinoalloteichus hymeniacidonis (Prokaryotes > Bacteria > Actinomycetota > Actinoalloteichus)
Projected from a reference pathway through KEGG orthologs, so not all of it need apply to this organism.

## Interactions and regulation (reference wiring, genes placed by orthology)
* TL08_26955 [ptsI] activates TL08_11385 [ptsH]/TL08_19290 [ptsH] by phosphorylation.
* TL08_11385 [ptsH]/TL08_19290 [ptsH] activates TL08_11405 [crr] and TL08_11390 [nagE] by phosphorylation.
* TL08_11405 [crr] is linked to D-Glucose 6-phosphate (relation type not given).
* TL08_11390 [nagE] is linked to N-Acetyl-D-glucosamine 6-phosphate (relation type not given).
* TL08_11405 [crr] is linked to Maltose 6'-phosphate/D-Glucose 6-phosphate (relation type not given).
* TL08_11405 [crr] is linked to Arbutin 6-phosphate/Salicin 6-phosphate/6-Phospho-beta-D-glucosyl-(1,4)-D-glucose (relation type not given).
* TL08_11405 [crr] is linked to N-Acetylmuramic acid 6-phosphate (relation type not given).
* TL08_11405 [crr] is linked to alpha,alpha'-Trehalose 6-phosphate (relation type not given).
* TL08_11385 [ptsH]/TL08_19290 [ptsH] activates TL08_19295 [fruA]/TL08_19300 [fruB] by phosphorylation.
* D-Glucose is linked to TL08_11405 [crr] (relation type not given).
* TL08_19305 [fruK]/TL08_20350 [fruK] is linked to beta-D-Fructose 1,6-bisphosphate (relation type not given).
* N-Acetyl-D-glucosamine is linked to TL08_11390 [nagE] (relation type not given).
* Maltose/D-Glucose is linked to TL08_11405 [crr] (relation type not given).
* Arbutin/Salicin/Cellobiose is linked to TL08_11405 [crr] (relation type not given).
* alpha,alpha-Trehalose is linked to TL08_11405 [crr] (relation type not given).
* N-Acetylmuramate is linked to TL08_11405 [crr] (relation type not given).

## Genes
* TL08_26955: phosphoenolpyruvate-protein kinase (PTS system EI component) [K08483; EC 2.7.3.9]
* TL08_11385: phosphotransferase system HPr (HPr) family protein [K02784]
* TL08_19290: phosphotransferase system HPr (HPr) family protein [K02784]
* TL08_11405: PTS system, glucose subfamily, IIA component [K02777; EC 2.7.1.-]
* TL08_11390: PTS system, N-acetylglucosamine-specific IIBC subunit [K02804; EC 2.7.1.193]
* TL08_19295: phosphotransferase system, fructose IIC component [K02770; EC 2.7.1.202]
* TL08_19300: PTS IIA-like nitrogen-regulatory protein PtsN [K02768; EC 2.7.1.202]
* TL08_19305: 1-phosphofructokinase [K00882; EC 2.7.1.56]
* TL08_20350: fructose-1-phosphate kinase/fructose-6-phosphate kinase [K00882; EC 2.7.1.56]

This pathway is Phosphotransferase system (PTS) - Actinoalloteichus hymeniacidonis.
KEGG pathway ahm02060
Class: Environmental Information Processing > Membrane transport

The phosphoenolpyruvate (PEP)-dependent phosphotransferase system (PTS) is a major mechanism used by bacteria for uptake of carbohydrates, particularly hexoses, hexitols, and disaccharides, where the source of energy is from PEP. The PTS consists of two general components, enzyme I (EI) and histidine phosphocarrier protein (HPr), and of membrane-bound sugar specific permeases (enzymes II). Each enzyme II (EII) complex consists of one or two hydrophobic integral membrane domains (domains C and D) and two hydrophilic domains (domains A and B). EII complexes may exist as distinct proteins or as a single multidomain protein. The PTS catalyzes the uptake of carbohydrates and their conversion into their respective phosphoesters during transport. There are four successive phosphoryl transfers in the PTS. Initial autophosphorylation of EI, using PEP as a substrate, is followed by transfer of the phosphoryl group from EI to HPr. EIIA catalyzes the self-phosphoryl transfer from HPr after which the phosphoryl group is transferred to histidine or cysteine residues of EIIB. The sugar is transported through the membrane-bound EIIC and is phosphorylated by the appropriate sugar-specific EIIB.
